Pathway: Long-term potentiation - Petaurus breviceps papuanus (sugar glider)
KEGG pathway pbrv04720
Organism: Petaurus breviceps papuanus (sugar glider) (Eukaryotes > Animals > Mammals > other Metatheria)
The steps and any description are KEGG's general ones. This genome's genes are matched to them by orthology.
Class: Organismal Systems > Nervous system

Interactions and regulation (reference wiring, genes placed by orthology)
L-Glutamate activates GRIA1/GRIA2, GRIN1 group (GRIN1, GRIN2A, GRIN2B, GRIN2C, GRIN2D) and GRM1/GRM5.
GRIA1/GRIA2 acts indirectly on GRIN1 group.
GRIN1 group is linked to CALM2 group (CALM2, CALML6, CALM1, CALM3, CALML4, 138165891 [CALM], 138169057 [CALM]) via Calcium cation.
CALM2 group is linked to CACNA1C and ITPR1/ITPR3/138175799 [ITPR2] via Calcium cation.
CALM2 group activates PPP3CB group (PPP3CB, PPP3CC, PPP3CA, PPP3R1), ADCY1/ADCY8, CAMK2G group (CAMK2G, CAMK2B, CAMK2D, CAMK2A), NRAS and CAMK4.
ADCY1/ADCY8 is linked to PRKACA/PRKACB and RAPGEF3 via 3',5'-Cyclic AMP.
RAPGEF3 activates RAP1A/RAP1B.
RAP1A/RAP1B activates BRAF/RAF1.
BRAF/RAF1 activates MAP2K1/MAP2K2.
MAP2K1/MAP2K2 activates MAPK3/MAPK1.
MAPK3/MAPK1 activates RPS6KA3 group (RPS6KA3, RPS6KA6, RPS6KA2, RPS6KA1).
RPS6KA3 group activates ATF4 by phosphorylation.
PRKACA/PRKACB activates RAP1A/RAP1B and MAPK3/MAPK1.
PRKACA/PRKACB activates GRIA1/GRIA2 and PPP1R1A by phosphorylation.
PPP1R1A inhibits PPP1CB/PPP1CC.
PPP1CB/PPP1CC inhibits CAMK2G group.
CAMK2G group activates GRM1/GRM5.
CAMK2G group activates GRIA1/GRIA2 by phosphorylation.
CAMK2G group acts indirectly on MAPK3/MAPK1.
GRM1/GRM5 activates 138175163 [GNAQ].
138175163 [GNAQ] activates PLCB4 group (PLCB4, PLCB1, PLCB3, PLCB2, 138164108 [PLCB]).
PLCB4 group is linked to PRKCA/PRKCB/PRKCG via Diacylglycerol.
PLCB4 group is linked to ITPR1/ITPR3/138175799 [ITPR2] via D-myo-Inositol 1,4,5-trisphosphate.
PRKCA/PRKCB/PRKCG acts indirectly on GRIN1 group.
PPP3CB group inhibits PPP1R1A.
NRAS activates BRAF/RAF1.
CAMK4 activates EP300/CREBBP by phosphorylation.
EP300/CREBBP binds ATF4.

Genes
CALM2 (138148815): calmodulin [K02183]
CALML6 (138153900): calmodulin [K02183]
CALM1 (138159680): calmodulin [K02183]
CALM3 (138161973): calmodulin [K02183]
138165891: calmodulin [K02183]
138169057: calmodulin [K02183]
CALML4 (138169090): calmodulin [K02183]
PRKCA (138152611): (RefSeq) protein kinase C alpha type isoform X1 [K02677; EC 2.7.11.13]
PRKACA (138157385): (RefSeq) cAMP-dependent protein kinase catalytic subunit alpha isoform X1 [K04345; EC 2.7.11.11]
PRKACB (138166178): (RefSeq) cAMP-dependent protein kinase catalytic subunit beta isoform X1 [K04345; EC 2.7.11.11]
PPP3CB (138146394): serine/threonine-protein phosphatase 2B catalytic subunit [K04348; EC 3.1.3.16]
PPP3CC (138152040): serine/threonine-protein phosphatase 2B catalytic subunit [K04348; EC 3.1.3.16]
PPP3CA (138169197): serine/threonine-protein phosphatase 2B catalytic subunit [K04348; EC 3.1.3.16]
RAP1A (138162251): Ras-related protein Rap-1A [K04353]
BRAF (138160673): (RefSeq) serine\/threonine-protein kinase B-raf isoform X1 [K04365; EC 2.7.11.1]
RAF1 (138158036): (RefSeq) RAF proto-oncogene serine\/threonine-protein kinase [K04366; EC 2.7.11.1]
MAP2K1 (138169106): (RefSeq) dual specificity mitogen-activated protein kinase kinase 1 isoform X1 [K04368; EC 2.7.12.2]
MAP2K2 (138160244): (RefSeq) dual specificity mitogen-activated protein kinase kinase 2 isoform X1 [K04369; EC 2.7.12.2]
MAPK3 (138142603): (RefSeq) mitogen-activated protein kinase 3 isoform X1 [K04371; EC 2.7.11.24]
MAPK1 (138171419): (RefSeq) mitogen-activated protein kinase 1 [K04371; EC 2.7.11.24]
RPS6KA3 (138142384): (RefSeq) ribosomal protein S6 kinase alpha-3 isoform X1 [K04373; EC 2.7.11.1]
RPS6KA6 (138145740): (RefSeq) ribosomal protein S6 kinase alpha-6 [K04373; EC 2.7.11.1]
RPS6KA2 (138147815): (RefSeq) ribosomal protein S6 kinase alpha-2 [K04373; EC 2.7.11.1]
RPS6KA1 (138154501): (RefSeq) ribosomal protein S6 kinase alpha-1 isoform X1 [K04373; EC 2.7.11.1]
ATF4 (138173010): cyclic AMP-dependent transcription factor ATF-4 [K04374]
EP300 (138173026): E1A/CREB-binding protein [K04498; EC 2.3.1.48]
CREBBP (138175958): E1A/CREB-binding protein [K04498; EC 2.3.1.48]
CAMK2G (138146407): (RefSeq) calcium\/calmodulin-dependent protein kinase type II subunit gamma isoform X1 [K04515; EC 2.7.11.17]
CAMK2B (138148979): (RefSeq) calcium\/calmodulin-dependent protein kinase type II subunit beta [K04515; EC 2.7.11.17]
CAMK2D (138166947): (RefSeq) calcium\/calmodulin-dependent protein kinase type II subunit delta isoform X1 [K04515; EC 2.7.11.17]
CAMK2A (138172775): (RefSeq) calcium\/calmodulin-dependent protein kinase type II subunit alpha isoform X1 [K04515; EC 2.7.11.17]
GRM1 (138147329): metabotropic glutamate receptor 1 [K04603]
GRM5 (138148351): metabotropic glutamate receptor 5 [K04604]
138175163: guanine nucleotide-binding protein G(q) subunit alpha [K04634]
CACNA1C (138165915): voltage-dependent calcium channel L type alpha-1C [K04850]
ITPR1 (138158103): inositol 1,4,5-triphosphate receptor type 1 [K04958]
138175799: inositol 1,4,5-trisphosphate-gated calcium channel ITPR2 isoform X1 [K04959]
ITPR3 (138150079): inositol 1,4,5-triphosphate receptor type 3 [K04960]
GRIA1 (138172747): glutamate receptor 1 [K05197]
GRIA2 (138175200): glutamate receptor 2 [K05198]
GRIN1 (138149370): glutamate receptor ionotropic, NMDA 1 [K05208]
GRIN2A (138159387): glutamate receptor ionotropic, NMDA 2A [K05209]
GRIN2B (138171957): glutamate receptor ionotropic, NMDA 2B [K05210]
GRIN2C (138152547): glutamate receptor ionotropic, NMDA 2C [K05211]
GRIN2D (138173376): glutamate receptor ionotropic, NMDA 2D [K05212]
PLCB4 (138144117): phosphatidylinositol phospholipase C, beta [K05858; EC 3.1.4.11]
PLCB1 (138144134): phosphatidylinositol phospholipase C, beta [K05858; EC 3.1.4.11]
PLCB3 (138144804): phosphatidylinositol phospholipase C, beta [K05858; EC 3.1.4.11]
138164108: phosphatidylinositol phospholipase C, beta [K05858; EC 3.1.4.11]
PLCB2 (138175384): phosphatidylinositol phospholipase C, beta [K05858; EC 3.1.4.11]
CAMK4 (138167356): (RefSeq) calcium\/calmodulin-dependent protein kinase type IV [K05869; EC 2.7.11.17]
PPP3R1 (138146829): serine/threonine-protein phosphatase 2B regulatory subunit [K06268]
PPP1CB (138149157): serine/threonine-protein phosphatase PP1 catalytic subunit [K06269; EC 3.1.3.16]
PPP1CC (138156390): serine/threonine-protein phosphatase PP1 catalytic subunit [K06269; EC 3.1.3.16]
NRAS (138162824): GTPase NRas [K07828]
RAP1B (138155820): Ras-related protein Rap-1B [K07836]
RAPGEF3 (138164713): Rap guanine nucleotide exchange factor 3 [K08014]
ADCY1 (138166976): adenylate cyclase 1 [K08041; EC 4.6.1.1]
ADCY8 (138156031): adenylate cyclase 8 [K08048; EC 4.6.1.1]
PPP1R1A (138171682): protein phosphatase 1 regulatory subunit 1A [K08050]
PRKCB (138175800): (RefSeq) protein kinase C beta type isoform X1 [K19662; EC 2.7.11.13]
PRKCG (138173391): (RefSeq) protein kinase C gamma type [K19663; EC 2.7.11.13]
